RNA biosynthesis > DNA-dependent RNA polymerase (Pol) complexes > Pol I catalytic components > subunit 1
Quercus lobata, MapMan bin assignment (PLAZA 5.0)

Identifier: 15.1.1.1
Parent bin: RNA biosynthesis > DNA-dependent RNA polymerase (Pol) complexes > Pol I catalytic components

Genes assigned to this bin (1):
- QL05p021274
